One subsystem of EMBL GEMs Wenxinia marina DSM 24838, a genome-scale metabolic model of Wenxinia marina DSM 24838: 3 reactions and 3 genes.
The model file names no subsystems; reactions are grouped by the subsystem or pathway that their identifiers have in BiGG, VMH, KEGG or MetaCyc, so a group may be only a fragment of its pathway.

reaction | equation | compartment | EC | gene rule | PMID
Acetyl-CoA synthase (propionate) | ATP + Coenzyme A + Propionate (n-C3:0) → AMP + Propanoyl-CoA + Diphosphate | cytosol | 6.2.1.17 | WP_018302894.1 | -
Propionyl-CoA carboxylase | ATP + Bicarbonate + Propanoyl-CoA → ADP + H+ + (S)-Methylmalonyl-CoA + Phosphate | cytosol | 6.4.1.3 | WP_018303813.1 | -
(S)-Methylmalonate semialdehyde:NAD+ oxidoreductase (CoA-propanoylating) | Coenzyme A + Nicotinamide adenine dinucleotide + (S)-Methylmalonate semialdehyde → CO2 + Nicotinamide adenine dinucleotide - reduced + Propanoyl-CoA | cytosol | 1.2.1.27 | WP_018303011.1 | -

Subsystem: Propanoate metabolism